Organism: Cucumis sativus
Source: MapMan bin assignment (MapMan store resource 536)

N-linked (47):
csav3_1g007490 csav3_1g013400 csav3_1g015830 csav3_1g024100 csav3_1g039140 csav3_2g009420 csav3_2g014400 csav3_2g019750 csav3_2g036400 csav3_3g001340 csav3_3g001440 csav3_3g001520 csav3_3g018500 csav3_3g020610 csav3_3g032600 csav3_3g041960 csav3_4g004040 csav3_4g008070 csav3_4g017580 csav3_4g024980 csav3_4g027630 csav3_4g033140 csav3_4g037210 csav3_5g006710 csav3_5g008030
csav3_5g010300 csav3_5g023450 csav3_5g026660 csav3_5g030370 csav3_5g032750 csav3_5g036240 csav3_6g004710 csav3_6g006460 csav3_6g006720 csav3_6g016250 csav3_6g031390 csav3_6g049210 csav3_7g000470 csav3_7g001910 csav3_7g002510 csav3_7g008560 csav3_7g010060 csav3_7g018720 csav3_7g029100 csav3_7g033750 csav3_ung055460 csav3_ung055470

O-linked (12):
csav3_1g008060, csav3_1g045020, csav3_1g046490, csav3_2g032210, csav3_2g032270, csav3_3g027570, csav3_5g000790, csav3_5g032120, csav3_6g035870, csav3_6g038980, csav3_6g040850, csav3_6g052080

C-linked (1):
csav3_5g033150

MapMan bin: Protein modification > glycosylation
Identifier: 18.1
Parent bin: Protein modification
Child terms with annotated genes: Protein modification > glycosylation > N-linked glycosylation (47); Protein modification > glycosylation > O-linked glycosylation (12); Protein modification > glycosylation > C-linked glycosylation (1)
